Protein biosynthesis > organelle machinery > mitochondrial ribosome > small ribosomal subunit proteome > component mtRPS14
Cardamine hirsuta, MapMan bin assignment (PLAZA 5.0)

Identifier: 17.7.1.2.12
Parent bin: Protein biosynthesis > organelle machinery > mitochondrial ribosome > small ribosomal subunit proteome

Genes assigned to this bin (1):
- CARHR128610
